Aminobenzoate degradation - Blautia obeum
KEGG pathway rob00627
Organism: Blautia obeum (Prokaryotes > Bacteria > Clostridia > Blautia)
Genes are placed on KEGG's reference pathway by orthology. The organism may not use every step.
Class: Metabolism > Xenobiotics biodegradation and metabolism

[Reactions]
Benzoyl phosphate => Benzoate. Benzoyl phosphate + H2O <=> Benzoate + Orthophosphate (R01421, EC 3.6.1.7). Catalysed by acylphosphatase: CK5_00270.
